Organism: Mesobacillus campisalis. Proteins placed by automatic annotation (unreviewed entries).

Member: glucosamine-1-phosphate N-acetyltransferase (EC 2.3.1.157); UDP-N-acetylglucosamine diphosphorylase (EC 2.7.7.23). Genes: glmU (WQ57_18125, A0A0M2SQ39)
  alpha-D-glucosamine 1-phosphate + acetyl-CoA = N-acetyl-alpha-D-glucosamine 1-phosphate + CoA + H(+) [RHEA:13725]
  N-acetyl-alpha-D-glucosamine 1-phosphate + UTP + H(+) = UDP-N-acetyl-alpha-D-glucosamine + diphosphate [RHEA:13509]

Pathway: LPS lipid A biosynthesis (bacterial outer membrane biogenesis) in Mesobacillus campisalis.
